Organism: Coffea canephora
Source: MapMan bin assignment (PLAZA 5.0)

Core module (8):
Cc08_g15010, Cc01_g19560, Cc08_g13390, Cc00_g20590, Cc01_g01430, Cc01_g06850, Cc04_g13870, Cc01_g06430

CAK kinase module (3):
Cc02_g33260, Cc04_g06700, Cc00_g06610

MapMan bin: RNA biosynthesis > RNA polymerase II-dependent transcription > transcription initiation > TFIIh basal transcription factor complex
Identifier: 15.3.3.5
Parent bin: RNA biosynthesis > RNA polymerase II-dependent transcription > transcription initiation
Child terms with annotated genes: RNA biosynthesis > RNA polymerase II-dependent transcription > transcription initiation > TFIIh basal transcription factor complex > core module (8); RNA biosynthesis > RNA polymerase II-dependent transcription > transcription initiation > TFIIh basal transcription factor complex > CAK kinase module (3)
